Organism: Glycine max
Source: MapMan bin assignment (PLAZA 5.0)

Genes assigned to this bin (2):
- LOC100500492 (uncharacterized LOC100500492)
- LOC100799935 (thioredoxin O1, mitochondrial)

MapMan bin: Redox homeostasis > thiol-based redox regulation > thioredoxin activities > O-type thioredoxin
Identifier: 10.4.3.3
Parent bin: Redox homeostasis > thiol-based redox regulation > thioredoxin activities
